Porphyrin metabolism - Brevibacterium spongiae
KEGG pathway bspo00860
Organism: Brevibacterium spongiae (Prokaryotes > Bacteria > Actinomycetota > Brevibacterium)
Genes are placed on KEGG's reference pathway by orthology. The organism may not use every step.
Class: Metabolism > Metabolism of cofactors and vitamins

Porphyrins are a group of chemical compounds with the backbone ring structure consisting of four linked pyrrole units. Metal complexes of porphyrins, as well as those of corrinoids with the one-carbon shorter ring structure, play important biological roles. They include iron-containing heme, magnesium-containing chlorophyll, nickel-containing coenzyme F430 and cobalt-containing cobamide (such as vitamin B12 coenzyme) as shown in this map.

## Heme biosynthesis, plants and bacteria, glutamate => heme (module M00121, partly present)
Step 1: L-Glutamate => L-Glutamyl-tRNA(Glu). tRNA(Glu) + L-Glutamate + ATP <=> L-Glutamyl-tRNA(Glu) + Diphosphate + AMP (R05578, EC 6.1.1.17). Catalysed by glutamyl-tRNA synthetase: gluQRS (L1F31_08890), gltX (L1F31_12410).
Step 2: L-Glutamyl-tRNA(Glu) => (S)-4-Amino-5-oxopentanoate. L-Glutamyl-tRNA(Glu) + NADPH + H+ <=> (S)-4-Amino-5-oxopentanoate + tRNA(Glu) + NADP+ (R04109, EC 1.2.1.70). Catalysed by glutamyl-tRNA reductase: hemA (L1F31_05560).
Step 3: (S)-4-Amino-5-oxopentanoate => 5-Aminolevulinate. 5-Aminolevulinate <=> (S)-4-Amino-5-oxopentanoate (R02272, EC 5.4.3.8). Catalysed by glutamate-1-semialdehyde 2,1-aminomutase: hemL (L1F31_05580).
Step 4: 5-Aminolevulinate => Porphobilinogen. 2 5-Aminolevulinate <=> Porphobilinogen + 2 H2O (R00036, EC 4.2.1.24). Catalysed by porphobilinogen synthase: hemB (L1F31_05570).
Step 5: Porphobilinogen => Hydroxymethylbilane. Reaction R00084. No gene is listed for this step.
Step 6: Hydroxymethylbilane => Uroporphyrinogen III. Hydroxymethylbilane <=> Uroporphyrinogen III + H2O (R03165, EC 4.2.1.75). Catalysed by uroporphyrinogen-III synthase: L1F31_18375; uroporphyrinogen III methyltransferase / synthase: L1F31_05565.
Step 7: Uroporphyrinogen III => Coproporphyrinogen III. Uroporphyrinogen III <=> Coproporphyrinogen III + 4 CO2 (R03197, EC 4.1.1.37). Catalysed by uroporphyrinogen decarboxylase: hemE (L1F31_10655).
Step 8: Coproporphyrinogen III => Protoporphyrinogen IX. Reaction R03220 or R06895. No gene is listed for this step.
Step 9: Protoporphyrinogen IX => Protoporphyrin. Protoporphyrinogen IX + 3 Oxygen <=> Protoporphyrin + 3 Hydrogen peroxide (R03222, EC 1.3.3.4). Catalysed by protoporphyrinogen/coproporphyrinogen III oxidase: hemG (L1F31_10650).
Step 10: Protoporphyrin => Heme. Protoporphyrin + Fe2+ <=> Heme + 2 H+ (R00310, EC 4.98.1.1). Catalysed by protoporphyrin/coproporphyrin ferrochelatase: L1F31_10750.

## Heme biosynthesis, bacteria, glutamyl-tRNA => coproporphyrin III => heme (module M00926, partly present)
Step 1: L-Glutamyl-tRNA(Glu) => (S)-4-Amino-5-oxopentanoate. Reaction R04109 (hemA), as in step 2 of module M00121.
Step 2: (S)-4-Amino-5-oxopentanoate => 5-Aminolevulinate. Reaction R02272 (hemL), as in step 3 of module M00121.
Step 3: 5-Aminolevulinate => Porphobilinogen. Reaction R00036 (hemB), as in step 4 of module M00121.
Step 4: Porphobilinogen => Hydroxymethylbilane. Reaction R00084. No gene is listed for this step.
Step 5: Hydroxymethylbilane => Uroporphyrinogen III. Reaction R03165 (L1F31_18375, L1F31_05565), as in step 6 of module M00121.
Step 6: Uroporphyrinogen III => Coproporphyrinogen III. Reaction R03197 (hemE), as in step 7 of module M00121.
Step 7: Coproporphyrinogen III => Coproporphyrin III. Coproporphyrinogen III + 3 Oxygen <=> Coproporphyrin III + 3 Hydrogen peroxide (R04178, EC 1.3.3.15). Catalysed by protoporphyrinogen/coproporphyrinogen III oxidase: hemG.
Step 8: Coproporphyrin III => Fe-coproporphyrin III. Fe-coproporphyrin III + 2 H+ <=> Coproporphyrin III + Fe2+ (R11329, EC 4.99.1.9). Catalysed by protoporphyrin/coproporphyrin ferrochelatase: L1F31_10750.
Step 9: Fe-coproporphyrin III => Heme. Fe-coproporphyrin III + 2 Hydrogen peroxide <=> Heme + 2 CO2 + 4 H2O (R11522, EC 1.3.98.5). Catalysed by hydrogen peroxide-dependent heme synthase: L1F31_10645.

## Further reactions
Uroporphyrinogen III => Precorrin 2. 2 S-Adenosyl-L-methionine + Uroporphyrinogen III <=> 2 S-Adenosyl-L-homocysteine + Precorrin 2 (R03194, EC 2.1.1.107). Catalysed by uroporphyrin-III C-methyltransferase: cobA (L1F31_02945); uroporphyrinogen III methyltransferase / synthase: L1F31_05565.
Uroporphyrinogen I => Coproporphyrinogen I. Uroporphyrinogen I <=> Coproporphyrinogen I + 4 CO2 (R04972, EC 4.1.1.37). Catalysed by uroporphyrinogen decarboxylase: hemE.
Heme => Heme O. Heme + H2O + trans,trans-Farnesyl diphosphate <=> Heme O + Diphosphate (R07411, EC 2.5.1.141). Catalysed by heme o synthase: L1F31_09855.
Heme O => Heme A. Heme O + H2O + 2 Acceptor <=> Heme A + 2 Reduced acceptor (R07412, EC 1.17.99.9). Catalysed by heme a synthase: L1F31_09845.
Heme => Biliverdin + Fe2+. Heme + 6 Reduced ferredoxin + 3 Oxygen + 6 H+ <=> Biliverdin + Fe2+ + CO + 6 Oxidized ferredoxin + 3 H2O (R11579, EC 1.14.15.20). Catalysed by heme oxygenase (biliverdin-producing, ferredoxin): L1F31_13550.

## Compounds on the reference map, across all species
L-Glutamate; Heme; Glycine; L-Threonine; Cobamide coenzyme; 5-Aminolevulinate; Bilirubin; Biliverdin; Cytochrome c; Cob(II)alamin; Siroheme; Cob(I)alamin; Porphobilinogen; Aquacob(III)alamin; Hydroxymethylbilane; Uroporphyrinogen III; Protoporphyrinogen IX; Hemoglobin; Chlorophyllide; Protoporphyrin; Precorrin 2; Uroporphyrin III; 4,5-Dioxopentanoate; Cyanocobalamin; Protochlorophyllide; L-Glutamyl-tRNA(Glu); Transferrin[Fe(II)]2; Dimethylbenzimidazole; Transferrin[Fe(III)]2; (R)-1-Aminopropan-2-ol; Coproporphyrinogen III; Aminoimidazole ribotide; Magnesium protoporphyrin; (S)-4-Amino-5-oxopentanoate; D-1-Aminopropan-2-ol O-phosphate; Magnesium protoporphyrin monomethyl ester; N1-(5-Phospho-alpha-D-ribosyl)-5,6-dimethylbenzimidazole; Chlorophyll a; Chlorophyll b; Uroporphyrinogen I; Uroporphyrin I; Coproporphyrinogen I; Coproporphyrin I; Coproporphyrin III; Precorrin 3A; Cobyrinate; Cobinamide; alpha-Ribazole; Coenzyme F430; Sirohydrochlorin; Apoferritin; Apotransferrin; Oxyhemoglobin; Myoglobin; Cytochrome a; Catalase; Peroxidase; (3Z)-Phycocyanobilin; Bilirubin beta-diglucuronide; L-Urobilinogen; I-Urobilinogen; D-Urobilinogen; L-Urobilin; Urobilin; D-Urobilin; Pheophytin a; Bacteriopheophytin; (3Z)-Phycoerythrobilin; (3Z)-Phytochromobilin; Precorrin 6Y; Precorrin 6X; Hydrogenobyrinate; Precorrin 3B; Precorrin 4; Precorrin 8X; Precorrin 5; Hydrogenobyrinate a,c diamide; Cob(II)yrinate a,c diamide; Cob(I)yrinate a,c diamide; Adenosyl cobyrinate a,c diamide; Adenosyl cobyrinate hexaamide; Adenosyl cobinamide; Adenosyl cobinamide phosphate; Adenosine-GDP-cobinamide; Bacteriochlorophyll a; Bacteriochlorophyll b; Cobalt-sirohydrochlorin; Cobalt-precorrin 4; Cobalt-precorrin 6; Cobalt-dihydro-precorrin 6; Cobalt-precorrin 8; 15,16-Dihydrobiliverdin; 13(1)-Hydroxy-magnesium-protoporphyrin IX 13-monomethyl ester; 13(1)-Oxo-magnesium-protoporphyrin IX 13-monomethyl ester; Divinylprotochlorophyllide; Divinyl chlorophyllide a; Divinylchlorophyll a; Zn-Bacteriochlorophyll a; L-Threonine O-3-phosphate; Fe2+; Fe3+; Heme A; Heme O; Cobalt-precorrin 5A; Cobalt-precorrin 5B; Cobalt-precorrin 7; 7(1)-Hydroxychlorophyllide a; Chlorophyllide b; Cobalt-factor III; Pheophorbide a; Red chlorophyll catabolite; Pyropheophorbide a; Primary fluorescent chlorophyll catabolite; 7(1)-Hydroxychlorophyll a; 3-Vinylbacteriochlorophyllide a; 3-Hydroxyethylbacteriochlorophyllide a; 3-Hydroxyethylchlorophyllide a; Bacteriochlorophyllide a; Bacteriochlorophyllide b; 8-Ethyl-12-methyl-3-vinylbacteriochlorophyllide d; Bacteriochlorophyllide d; Bacteriochlorophyllide c; Bacteriochlorophyll d; Bacteriochlorophyll c; Ferritin; 5-Oxo-delta-bilirubin; Geranylgeranyl bacteriochlorophyllide a; Fe-coproporphyrin III; 8,12-Diethyl-3-vinylbacteriochlorophyllide d; 12-Ethyl-8-propyl-3-vinylbacteriochlorophyllide d; 12-Ethyl-8-isobutyl-3-vinylbacteriochlorophyllide d; 8-Ethyl-12-methylbacteriochlorophyllide d; 8,12-Diethylbacteriochlorophyllide d; 12-Ethyl-8-propylbacteriochlorophyllide d; 12-Ethyl-8-isobutylbacteriochlorophyllide d; Geranylgeranyl bacteriochlorophyllide b; Nickel-sirohydrochlorin; Nickel-sirohydrochlorin a,c-diamide; 15,17(3)-Seco-F430-17(3)-acid; Bacteriochlorophyllide e; Biliverdin-IX-delta; Biliverdin-IX-beta; 5-Hydroxybenzimidazole; 12,18-Didecarboxysiroheme; Dihydro-heme d1; Heme d1; 5-Methoxybenzimidazole; 5-Methoxy-6-methylbenzimidazole

## Related pathways
Purine metabolism; Alanine, aspartate and glutamate metabolism; Glycine, serine and threonine metabolism; Riboflavin metabolism
